A KEGG organism pathway
Organism: Nautilia profundicola (Prokaryotes > Bacteria > Campylobacterota > Nautilia)
Projected from a reference pathway through KEGG orthologs, so not all of it need apply to this organism.

Reaction sequence 1 (genes listed for only part of it)
1. 2-Oxoglutarate + Enzyme N6-(lipoyl)lysine => [Dihydrolipoyllysine-residue succinyltransferase] S-succinyldihydrolipoyllysine. Reaction R00621 then R03316 or R01700. No gene is listed for this step.
2. [Dihydrolipoyllysine-residue succinyltransferase] S-succinyldihydrolipoyllysine <=> Succinyl-CoA + Enzyme N6-(dihydrolipoyl)lysine. Reaction R02570. No gene is listed for this step.
3. Enzyme N6-(dihydrolipoyl)lysine <=> Enzyme N6-(lipoyl)lysine. Enzyme N6-(dihydrolipoyl)lysine + NAD+ <=> Enzyme N6-(lipoyl)lysine + NADH + H+ (R07618, EC 1.8.1.4). Catalysed by dihydrolipoyl dehydrogenase: gidA (NAMH_0769).
- Alternative to steps 1-2: 2-Oxoglutarate <=> Succinyl-CoA. 2 Reduced ferredoxin + Succinyl-CoA + CO2 + 2 H+ <=> 2 Oxidized ferredoxin + 2-Oxoglutarate + CoA (R01197, EC 1.2.7.11, 1.2.7.3). Catalysed by 2-oxoglutarate/2-oxoacid ferredoxin oxidoreductase subunit alpha: NAMH_1228; 2-oxoglutarate/2-oxoacid ferredoxin oxidoreductase subunit beta: NAMH_1227; 2-oxoglutarate ferredoxin oxidoreductase subunit delta: NAMH_1229; 2-oxoglutarate ferredoxin oxidoreductase subunit gamma: NAMH_1226.
4. Succinyl-CoA <=> Succinate. ATP + Succinate + CoA <=> ADP + Orthophosphate + Succinyl-CoA (R00405, EC 6.2.1.5). Catalysed by succinyl-CoA synthetase alpha subunit: NAMH_1230; succinyl-CoA synthetase beta subunit: NAMH_1231.
5. Succinate <=> Fumarate. Quinone + Succinate <=> Hydroquinone + Fumarate (R02164, EC 1.3.5.1). Catalysed by succinate dehydrogenase flavoprotein subunit: NAMH_1053, NAMH_1126; succinate dehydrogenase iron-sulfur subunit: NAMH_1052; succinate dehydrogenase cytochrome b subunit: NAMH_1051, NAMH_1123.
6. Fumarate <=> (S)-Malate. (S)-Malate <=> Fumarate + H2O (R01082, EC 4.2.1.2). Catalysed by fumarate hydratase subunit alpha: NAMH_1233; fumarate hydratase subunit beta: NAMH_1232.
7. (S)-Malate <=> Oxaloacetate. (S)-Malate + NAD+ <=> Oxaloacetate + NADH + H+ (R00342, EC 1.1.1.37). Catalysed by malate dehydrogenase: mdh (NAMH_1234).

Reaction sequence 2
1. Pyruvate + Thiamin diphosphate => 2-(alpha-Hydroxyethyl)thiamine diphosphate. Pyruvate + Thiamin diphosphate <=> 2-(alpha-Hydroxyethyl)thiamine diphosphate + CO2 (R00014, EC 1.2.4.1). Catalysed by pyruvate dehydrogenase E1 component subunit alpha: NAMH_0772; pyruvate dehydrogenase E1 component subunit beta: NAMH_0771.
2. 2-(alpha-Hydroxyethyl)thiamine diphosphate + Enzyme N6-(lipoyl)lysine <=> [Dihydrolipoyllysine-residue acetyltransferase] S-acetyldihydrolipoyllysine + Thiamin diphosphate (R03270, EC 1.2.4.1). Catalysed by pyruvate dehydrogenase E1 component subunit alpha: NAMH_0772; pyruvate dehydrogenase E1 component subunit beta: NAMH_0771.
3. [Dihydrolipoyllysine-residue acetyltransferase] S-acetyldihydrolipoyllysine <=> Acetyl-CoA + Enzyme N6-(dihydrolipoyl)lysine. Acetyl-CoA + Enzyme N6-(dihydrolipoyl)lysine <=> CoA + [Dihydrolipoyllysine-residue acetyltransferase] S-acetyldihydrolipoyllysine (R02569, EC 2.3.1.12). Catalysed by pyruvate dehydrogenase E2 component (dihydrolipoyllysine-residue acetyltransferase): NAMH_0770.
- Alternative to steps 1-3: Pyruvate => Acetyl-CoA. Pyruvate + CoA + NAD+ <=> Acetyl-CoA + CO2 + NADH + H+ (R00209, EC 1.2.1.104). Catalysed by pyruvate dehydrogenase E1 component subunit alpha: NAMH_0772; pyruvate dehydrogenase E1 component subunit beta: NAMH_0771; dihydrolipoyl dehydrogenase: gidA; pyruvate dehydrogenase E2 component (dihydrolipoyllysine-residue acetyltransferase): NAMH_0770. Alternatively: 2 Reduced ferredoxin + Acetyl-CoA + CO2 + 2 H+ <=> 2 Oxidized ferredoxin + Pyruvate + CoA (R01196, EC 1.2.7.1, 1.2.7.11). Catalysed by pyruvate ferredoxin oxidoreductase alpha subunit: NAMH_0242; pyruvate ferredoxin oxidoreductase beta subunit: NAMH_0243; pyruvate ferredoxin oxidoreductase delta subunit: NAMH_0241; pyruvate ferredoxin oxidoreductase gamma subunit: NAMH_0240; 2-oxoglutarate/2-oxoacid ferredoxin oxidoreductase subunit alpha: NAMH_1228; 2-oxoglutarate/2-oxoacid ferredoxin oxidoreductase subunit beta: NAMH_1227. Alternatively: Pyruvate + CoA + Oxidized flavodoxin <=> Acetyl-CoA + CO2 + Reduced flavodoxin (R10866, EC 1.2.8.1). Catalysed by pyruvate synthase (flavodoxin) subunit A: NAMH_0242; pyruvate synthase (flavodoxin) subunit B: NAMH_0243; pyruvate synthase (flavodoxin) subunit C: NAMH_0240; pyruvate synthase (flavodoxin) subunit D: NAMH_0241.
4. Enzyme N6-(dihydrolipoyl)lysine <=> Enzyme N6-(lipoyl)lysine. Reaction R07618 (gidA), as in step 3 of reaction sequence 1.

Reaction sequence 3 (genes listed for only part of it)
1. Acetyl-CoA + Oxaloacetate <=> Citrate. Reaction R00351. No gene is listed for this step.
2. Citrate <=> Isocitrate. Citrate <=> cis-Aconitate + H2O (R01325, EC 4.2.1.3). Catalysed by aconitate hydratase 2 / 2-methylisocitrate dehydratase: acnB (NAMH_1591). Then: Isocitrate <=> cis-Aconitate + H2O (R01900, EC 4.2.1.3). Catalysed by aconitate hydratase 2 / 2-methylisocitrate dehydratase: acnB. Alternatively: Citrate <=> Isocitrate (R01324, EC 4.2.1.3). Catalysed by aconitate hydratase 2 / 2-methylisocitrate dehydratase: acnB.
3. Isocitrate => 2-Oxoglutarate. Isocitrate + NADP+ <=> Oxalosuccinate + NADPH + H+ (R01899, EC 1.1.1.42). Catalysed by isocitrate dehydrogenase: NAMH_1235. Then: Oxalosuccinate <=> 2-Oxoglutarate + CO2 (R00268, EC 1.1.1.42). Catalysed by isocitrate dehydrogenase: NAMH_1235. Alternatively: Isocitrate + NADP+ <=> 2-Oxoglutarate + CO2 + NADPH + H+ (R00267, EC 1.1.1.42). Catalysed by isocitrate dehydrogenase: NAMH_1235.
4. 2-Oxoglutarate + Enzyme N6-(lipoyl)lysine => [Dihydrolipoyllysine-residue succinyltransferase] S-succinyldihydrolipoyllysine. Reaction R00621 then R03316 or R01700. No gene is listed for this step.
5. [Dihydrolipoyllysine-residue succinyltransferase] S-succinyldihydrolipoyllysine <=> Succinyl-CoA + Enzyme N6-(dihydrolipoyl)lysine. Reaction R02570. No gene is listed for this step.
6. Enzyme N6-(dihydrolipoyl)lysine <=> Enzyme N6-(lipoyl)lysine. Reaction R07618 (gidA), as in step 3 of reaction sequence 1.
- Alternative to steps 4-5: 2-Oxoglutarate <=> Succinyl-CoA. Reaction R01197 (NAMH_1228, NAMH_1227, NAMH_1229, NAMH_1226), as in the alternative to steps 1-2 of reaction sequence 1.
7. Succinyl-CoA <=> Succinate. Reaction R00405 (NAMH_1230, NAMH_1231), as in step 4 of reaction sequence 1.
8. Succinate <=> Fumarate. Reaction R02164 (NAMH_1053, NAMH_1126, NAMH_1052, NAMH_1051, NAMH_1123), as in step 5 of reaction sequence 1.
9. Fumarate <=> (S)-Malate. Reaction R01082 (NAMH_1233, NAMH_1232), as in step 6 of reaction sequence 1.
10. (S)-Malate <=> Oxaloacetate. Reaction R00342 (mdh), as in step 7 of reaction sequence 1.

Further reactions
- Acetyl-CoA + Oxaloacetate <=> Citrate. ATP + Citrate + CoA <=> ADP + Orthophosphate + Acetyl-CoA + Oxaloacetate (R00352, EC 2.3.3.8). Catalysed by ATP-citrate lyase alpha-subunit: NAMH_0714; ATP-citrate lyase beta-subunit: NAMH_0713.
- Oxaloacetate => Phosphoenolpyruvate. ATP + Oxaloacetate <=> ADP + Phosphoenolpyruvate + CO2 (R00341, EC 4.1.1.49). Catalysed by phosphoenolpyruvate carboxykinase (ATP): pckA (NAMH_0090).
- Pyruvate => Oxaloacetate. ATP + Pyruvate + HCO3- <=> ADP + Orthophosphate + Oxaloacetate (R00344, EC 6.4.1.1). Catalysed by pyruvate carboxylase subunit B: NAMH_1019.

Name of this pathway: Citrate cycle (TCA cycle) - Nautilia profundicola
KEGG pathway nam00020
Class: Metabolism > Carbohydrate metabolism

Modules complete in this genome
- Citrate cycle, second carbon oxidation, 2-oxoglutarate => oxaloacetate (M00011)
- Gluconeogenesis, oxaloacetate => fructose-6P (M00003)
- Pyruvate oxidation, pyruvate => acetyl-CoA (M00307)
